CDP-diacylglycerol biosynthesis in Cryptosporidium muris RN66

Class: Phospholipid metabolism. Proteins placed by automatic annotation (unreviewed entries).

Sub-pathway: CDP-diacylglycerol from sn-glycerol 3-phosphate
Step 3 of 3: phosphatidate cytidylyltransferase (EC 2.7.7.41). Genes: CMU_006430 (B6AHM5)
  a 1,2-diacyl-sn-glycero-3-phosphate + CTP + H(+) = a CDP-1,2-diacyl-sn-glycerol + diphosphate [RHEA:16229]

Not placed at a step:
Other members. Genes: CMU_005160 (B6AH98)
